A KEGG organism pathway
Organism: Sphingomonas xanthus (Prokaryotes > Bacteria > Alphaproteobacteria > Sphingomonas)
The steps and any description are KEGG's general ones. This genome's genes are matched to them by orthology.

Reaction sequence 1:
Step 1: D-Fructose 6-phosphate => D-Glucosamine 6-phosphate. L-Glutamine + D-Fructose 6-phosphate <=> L-Glutamate + D-Glucosamine 6-phosphate (R00768, EC 2.6.1.16). Catalysed by glutamine---fructose-6-phosphate transaminase (isomerizing): glmS (FMM02_02350).
Step 2: D-Glucosamine 6-phosphate <=> alpha-D-Glucosamine 1-phosphate. alpha-D-Glucosamine 1-phosphate <=> D-Glucosamine 6-phosphate (R02060, EC 5.4.2.10). Catalysed by phosphoglucosamine mutase: FMM02_10815.
Step 3: alpha-D-Glucosamine 1-phosphate => N-Acetyl-alpha-D-glucosamine 1-phosphate. Acetyl-CoA + alpha-D-Glucosamine 1-phosphate <=> CoA + N-Acetyl-alpha-D-glucosamine 1-phosphate (R05332, EC 2.3.1.157). Catalysed by bifunctional UDP-N-acetylglucosamine pyrophosphorylase / glucosamine-1-phosphate N-acetyltransferase: glmU (FMM02_02355).
Step 4: N-Acetyl-alpha-D-glucosamine 1-phosphate => UDP-N-acetyl-alpha-D-glucosamine. UTP + N-Acetyl-alpha-D-glucosamine 1-phosphate <=> Diphosphate + UDP-N-acetyl-alpha-D-glucosamine (R00416, EC 2.7.7.23). Catalysed by bifunctional UDP-N-acetylglucosamine pyrophosphorylase / glucosamine-1-phosphate N-acetyltransferase: glmU.
Step 5: UDP-N-acetyl-alpha-D-glucosamine => UDP-N-acetyl-3-(1-carboxyvinyl)-D-glucosamine. Phosphoenolpyruvate + UDP-N-acetyl-alpha-D-glucosamine <=> UDP-N-acetyl-3-(1-carboxyvinyl)-D-glucosamine + Orthophosphate (R00660, EC 2.5.1.7). Catalysed by UDP-N-acetylglucosamine 1-carboxyvinyltransferase: murA (FMM02_07530).
Step 6: UDP-N-acetyl-3-(1-carboxyvinyl)-D-glucosamine => UDP-N-acetylmuramate. UDP-N-acetylmuramate + NAD+ <=> UDP-N-acetyl-3-(1-carboxyvinyl)-D-glucosamine + NADH + H+ (R03191, EC 1.3.1.98). Catalysed by UDP-N-acetylmuramate dehydrogenase: murB (FMM02_03760). Alternatively: UDP-N-acetylmuramate + NADP+ <=> UDP-N-acetyl-3-(1-carboxyvinyl)-D-glucosamine + NADPH + H+ (R03192, EC 1.3.1.98). Catalysed by UDP-N-acetylmuramate dehydrogenase: murB.

Reaction sequence 2:
Step 1: UDP-glucose => UDP-glucuronate. UDP-glucose + H2O + 2 NAD+ <=> UDP-glucuronate + 2 NADH + 2 H+ (R00286, EC 1.1.1.22). Catalysed by UDPglucose 6-dehydrogenase: FMM02_02090.
Step 2: UDP-glucuronate <=> UDP-D-galacturonate (R01385, EC 5.1.3.6). Catalysed by UDP-glucuronate 4-epimerase: FMM02_01325, FMM02_11005.

Reaction sequence 3 (genes listed for only part of it):
Step 1: alpha-D-Glucose => alpha-D-Glucose 6-phosphate. ATP + alpha-D-Glucose <=> ADP + alpha-D-Glucose 6-phosphate (R01786, EC 2.7.1.2). Catalysed by glucokinase: glk (FMM02_07810).
Step 2: alpha-D-Glucose 6-phosphate <=> D-Glucose 1-phosphate. Reaction R00959. No gene is listed for this step.
Step 3: D-Glucose 1-phosphate <=> UDP-glucose. UTP + D-Glucose 1-phosphate <=> Diphosphate + UDP-glucose (R00289, EC 2.7.7.9). Catalysed by UTP--glucose-1-phosphate uridylyltransferase: FMM02_05370.

Reaction sequence 4 (genes listed for only part of it):
Step 1: 1,6-Anhydro-N-acetyl-beta-muramate => N-Acetylmuramic acid 6-phosphate. Reaction R12755. No gene is listed for this step.
Step 2: N-Acetylmuramic acid 6-phosphate => N-Acetylmuramate. Reaction R11785. No gene is listed for this step.
Step 3: N-Acetylmuramate => N-Acetylmuramic acid alpha-1-phosphate. N-Acetylmuramate + ATP <=> N-Acetylmuramic acid alpha-1-phosphate + ADP (R11024, EC 2.7.1.221). Catalysed by N-acetylmuramate 1-kinase: FMM02_01440.
Step 4: N-Acetylmuramic acid alpha-1-phosphate => UDP-N-acetylmuramate. N-Acetylmuramic acid alpha-1-phosphate + UTP <=> UDP-N-acetylmuramate + Diphosphate (R11025, EC 2.7.7.99). Catalysed by N-acetyl-alpha-D-muramate 1-phosphate uridylyltransferase: FMM02_01435.

Reaction sequence 5 (genes listed for only part of it):
Step 1: D-Fructose 6-phosphate <=> D-Mannose 6-phosphate. D-Mannose 6-phosphate <=> D-Fructose 6-phosphate (R00772, EC 5.3.1.8). Catalysed by mannose-6-phosphate isomerase: FMM02_06925.
Step 2: D-Mannose 6-phosphate <=> D-Mannose 1-phosphate (R01818, EC 5.4.2.8). Catalysed by phosphomannomutase: FMM02_04685.
Step 3: D-Mannose 1-phosphate <=> GDP-mannose. Reaction R00885. No gene is listed for this step.

Further reactions:
UDP-N-acetyl-alpha-D-glucosamine <=> UDP-N-acetyl-D-mannosamine (R00420, EC 5.1.3.14). Catalysed by UDP-N-acetylglucosamine 2-epimerase (non-hydrolysing): FMM02_08030.
N-Acetyl-D-glucosamine => N-Acetyl-alpha-D-glucosamine 1-phosphate. N-Acetyl-D-glucosamine + ATP <=> N-Acetyl-alpha-D-glucosamine 1-phosphate + ADP (R08968, EC 2.7.1.162, 2.7.1.-). Catalysed by N-acetylmuramate 1-kinase: FMM02_01440.
Chitobiose => N-Acetyl-D-glucosamine. Chitobiose + H2O <=> 2 N-Acetyl-D-glucosamine (R00022, EC 3.2.1.52). Catalysed by beta-N-acetylhexosaminidase: nagZ (FMM02_03705).
alpha-D-Glucose 6-phosphate <=> beta-D-Fructose 6-phosphate (R02740, EC 5.3.1.9). Catalysed by glucose-6-phosphate isomerase: FMM02_02280.
alpha-D-Glucose 6-phosphate <=> D-Fructose 6-phosphate (R13199, EC 5.3.1.9). Catalysed by glucose-6-phosphate isomerase: FMM02_02280.
D-Mannose => D-Mannose 6-phosphate. Protein N(pi)-phospho-L-histidine + D-Mannose <=> Protein histidine + D-Mannose 6-phosphate (R02630, EC 2.7.1.191). Catalysed by mannose PTS system EIIA component: FMM02_09920.

Name of this pathway: Amino sugar and nucleotide sugar metabolism - Sphingomonas xanthus
KEGG pathway sxa00520
Class: Metabolism > Glycan biosynthesis and metabolism

Modules complete in this genome:
UDP-GlcNAc biosynthesis, prokaryotes, Fru-6P => UDP-GlcNAc (M00909)
UDP-MurNAc biosynthesis, Fru-6P => UDP-MurNAc (M00995)
UDP-GlcA/GalA biosynthesis, UDP-Glc => UDP-GlcA => UDP-GalA (M00999)
